C21-steroid hormone metabolism in Propithecus coquereli

Class: Lipid metabolism. Proteins placed by automatic annotation (unreviewed entries).

Member: cholesterol monooxygenase (side-chain-cleaving) (EC 1.14.15.6). Genes: CYP11A1 (A0A2K6FDI2)
  6 reduced [adrenodoxin] + cholesterol + 3 O2 + 6 H(+) = 4-methylpentanal + pregnenolone + 6 oxidized [adrenodoxin] + 4 H2O [RHEA:35739]
  2 reduced [adrenodoxin] + cholesterol + O2 + 2 H(+) = (22R)-hydroxycholesterol + 2 oxidized [adrenodoxin] + H2O [RHEA:34335]
  (20R,22R)-20,22-dihydroxycholesterol + 2 reduced [adrenodoxin] + O2 + 2 H(+) = 4-methylpentanal + pregnenolone + 2 oxidized [adrenodoxin] + 2 H2O [RHEA:34343]
  (22R)-hydroxycholesterol + 2 reduced [adrenodoxin] + O2 + 2 H(+) = (20R,22R)-20,22-dihydroxycholesterol + 2 oxidized [adrenodoxin] + H2O [RHEA:34339]
